# Pyrimidine metabolism - Veillonella atypica
KEGG pathway vat00240
Organism: Veillonella atypica (Prokaryotes > Bacteria > other Bacillota > Veillonella)
Genes are placed on KEGG's reference pathway by orthology. The organism may not use every step.
Class: Metabolism > Nucleotide metabolism

[Pyrimidine deoxyribonucleotide biosynthesis, UDP => dTTP (module M00938, complete in this genome)]
(1) UDP => dUDP. dUDP + Thioredoxin disulfide + H2O <=> Thioredoxin + UDP (R02018, EC 1.17.4.1). Catalysed by ribonucleoside-diphosphate reductase alpha chain: B7L28_08290; ribonucleoside-diphosphate reductase beta chain: B7L28_08295.
(2) dUDP <=> dUTP. ATP + dUDP <=> ADP + dUTP (R02331, EC 2.7.4.6). Catalysed by nucleoside-diphosphate kinase: B7L28_04375.
(3) dUTP => dUMP. dUTP + H2O <=> dUMP + Diphosphate (R02100, EC 3.6.1.23). Catalysed by dUTP diphosphatase: B7L28_03675.
(4) dUMP => dTMP. dUMP + 5,10-Methylenetetrahydrofolate <=> Dihydrofolate + dTMP (R02101, EC 2.1.1.45). Catalysed by thymidylate synthase: B7L28_07020.
(5) dTMP => dTDP. ATP + dTMP <=> ADP + dTDP (R02094, EC 2.7.4.9). Catalysed by dTMP kinase: B7L28_02940.
(6) dTDP <=> dTTP. ATP + dTDP <=> ADP + dTTP (R02093, EC 2.7.4.6). Catalysed by nucleoside-diphosphate kinase: B7L28_04375.

[Pyrimidine ribonucleotide biosynthesis, UMP => UDP/UTP,CDP/CTP (module M00052, complete in this genome)]
(1) UMP <=> UDP. ATP + UMP <=> ADP + UDP (R00158, EC 2.7.4.22). Catalysed by uridylate kinase: B7L28_04160.
(2) UDP <=> UTP. ATP + UDP <=> ADP + UTP (R00156, EC 2.7.4.6). Catalysed by nucleoside-diphosphate kinase: B7L28_04375.
(3) UTP => CTP. ATP + UTP + Ammonia <=> ADP + Orthophosphate + CTP (R00571, EC 6.3.4.2). Catalysed by CTP synthase: B7L28_08175. Alternatively: ATP + UTP + L-Glutamine + H2O <=> ADP + Orthophosphate + CTP + L-Glutamate (R00573, EC 6.3.4.2). Catalysed by CTP synthase: B7L28_08175.
(4) CTP <=> CDP. ATP + CDP <=> ADP + CTP (R00570, EC 2.7.4.6). Catalysed by nucleoside-diphosphate kinase: B7L28_04375.

[Deoxyribonucleotide biosynthesis, ADP/GDP/CDP/UDP => dATP/dGTP/dCTP/dUTP (module M00053, complete in this genome)]
(1) ADP => dADP. dADP + Thioredoxin disulfide + H2O <=> Thioredoxin + ADP (R02017, EC 1.17.4.1). Catalysed by ribonucleoside-diphosphate reductase alpha chain: B7L28_08290; ribonucleoside-diphosphate reductase beta chain: B7L28_08295.
(2) dADP => dATP. ATP + dADP <=> ADP + dATP (R01137, EC 2.7.4.6). Catalysed by nucleoside-diphosphate kinase: B7L28_04375.
(3) New starting compound: GDP => dGDP. dGDP + Thioredoxin disulfide + H2O <=> GDP + Thioredoxin (R02019, EC 1.17.4.1). Catalysed by ribonucleoside-diphosphate reductase alpha chain: B7L28_08290; ribonucleoside-diphosphate reductase beta chain: B7L28_08295.
(4) dGDP => dGTP. ATP + dGDP <=> ADP + dGTP (R01857, EC 2.7.4.6). Catalysed by nucleoside-diphosphate kinase: B7L28_04375.
(5) New starting compound: CDP => dCDP. dCDP + Thioredoxin disulfide + H2O <=> Thioredoxin + CDP (R02024, EC 1.17.4.1). Catalysed by ribonucleoside-diphosphate reductase alpha chain: B7L28_08290; ribonucleoside-diphosphate reductase beta chain: B7L28_08295.
(6) dCDP <=> dCTP. ATP + dCDP <=> ADP + dCTP (R02326, EC 2.7.4.6). Catalysed by nucleoside-diphosphate kinase: B7L28_04375.
(7) New starting compound: UDP => dUDP. Reaction R02018 (B7L28_08290, B7L28_08295), as in step 1 of module M00938.
(8) dUDP <=> dUTP. Reaction R02331 (B7L28_04375), as in step 2 of module M00938.

[Further reactions]
L-Glutamine => Carbamoyl phosphate. 2 ATP + L-Glutamine + HCO3- + H2O <=> 2 ADP + Orthophosphate + L-Glutamate + Carbamoyl phosphate (R00575, EC 6.3.5.5). Catalysed by carbamoyl-phosphate synthase large subunit: B7L28_00180; carbamoyl-phosphate synthase small subunit: B7L28_00175.
Carbamoyl phosphate => N-Carbamoyl-L-aspartate. Carbamoyl phosphate + L-Aspartate <=> Orthophosphate + N-Carbamoyl-L-aspartate (R01397, EC 2.1.3.2). Catalysed by aspartate carbamoyltransferase catalytic subunit: B7L28_00165.
N-Carbamoyl-L-aspartate <=> (S)-Dihydroorotate. (S)-Dihydroorotate + H2O <=> N-Carbamoyl-L-aspartate (R01993, EC 3.5.2.3). Catalysed by dihydroorotase: B7L28_00170.
(S)-Dihydroorotate <=> Orotate. (S)-Dihydroorotate + NAD+ <=> Orotate + H+ + NADH (R01869, EC 1.3.1.14). Catalysed by dihydroorotate dehydrogenase electron transfer subunit: B7L28_00185.
Orotate + 5-Phospho-alpha-D-ribose 1-diphosphate <=> Orotidine 5'-phosphate. Orotidine 5'-phosphate + Diphosphate <=> Orotate + 5-Phospho-alpha-D-ribose 1-diphosphate (R01870, EC 2.4.2.10). Catalysed by orotate phosphoribosyltransferase: B7L28_02135.
Orotidine 5'-phosphate => UMP. Orotidine 5'-phosphate <=> UMP + CO2 (R00965, EC 4.1.1.23). Catalysed by orotidine-5'-phosphate decarboxylase: B7L28_02140.
3-Oxopropanoate => 3-Hydroxypropanoate. 3-Hydroxypropanoate + NADP+ <=> 3-Oxopropanoate + NADPH + H+ (R09289, EC 1.1.1.-). Catalysed by 3-hydroxy acid dehydrogenase / malonic semialdehyde reductase: B7L28_00670.
Uracil => UMP. UMP + Diphosphate <=> Uracil + 5-Phospho-alpha-D-ribose 1-diphosphate (R00966, EC 2.4.2.9). Catalysed by uracil phosphoribosyltransferase: B7L28_05390; pyrimidine operon attenuation protein / uracil phosphoribosyltransferase: B7L28_06215.
UMP => Uridine. UMP + H2O <=> Uridine + Orthophosphate (R00963, EC 3.1.3.5). Catalysed by 5'/3'-nucleotidase: B7L28_05140.
Uridine <=> Uracil. Uridine + Orthophosphate <=> Uracil + alpha-D-Ribose 1-phosphate (R01876, EC 2.4.2.2). Catalysed by pyrimidine-nucleoside phosphorylase: deoA (B7L28_02155).
dUMP => dUDP. ATP + dUMP <=> ADP + dUDP (R02098, EC 2.7.4.9). Catalysed by dTMP kinase: B7L28_02940.
dUMP => Deoxyuridine. dUMP + H2O <=> Deoxyuridine + Orthophosphate (R02102, EC 3.1.3.5, 3.1.3.89). Catalysed by 5'/3'-nucleotidase: B7L28_05140; 5'-deoxynucleotidase: B7L28_01575.
Deoxyuridine <=> Uracil. Deoxyuridine + Orthophosphate <=> Uracil + 2-Deoxy-D-ribose 1-phosphate (R02484, EC 2.4.2.2). Catalysed by pyrimidine-nucleoside phosphorylase: deoA.
dTMP => Thymidine. dTMP + H2O <=> Thymidine + Orthophosphate (R01569, EC 3.1.3.5, 3.1.3.89). Catalysed by 5'/3'-nucleotidase: B7L28_05140; 5'-deoxynucleotidase: B7L28_01575.
Thymidine <=> Thymine + 2-Deoxy-D-ribose 1-phosphate. Thymidine + Orthophosphate <=> Thymine + 2-Deoxy-D-ribose 1-phosphate (R01570, EC 2.4.2.2). Catalysed by pyrimidine-nucleoside phosphorylase: deoA.
dTTP => dTMP. dTTP + H2O <=> dTMP + Diphosphate (R11323, EC 3.6.1.9, 3.6.1.-). Catalysed by nucleoside triphosphate diphosphatase: B7L28_06845; nucleoside triphosphate pyrophosphatase: B7L28_06190.
UTP => UMP. UTP + H2O <=> UMP + Diphosphate (R00662, EC 3.6.1.9, 3.6.1.-). Catalysed by nucleoside triphosphate diphosphatase: B7L28_06845; nucleoside triphosphate pyrophosphatase: B7L28_06190.
UTP => dUTP. UTP + Formate <=> dUTP + CO2 + H2O (R11635, EC 1.1.98.6). Catalysed by ribonucleoside-triphosphate reductase (formate): B7L28_03300.
CTP => CMP. CTP + H2O <=> CMP + Diphosphate (R00515, EC 3.6.1.9, 3.6.1.-). Catalysed by nucleoside triphosphate diphosphatase: B7L28_06845; nucleoside triphosphate pyrophosphatase: B7L28_06190.
Cytosine <=> Cytidine. Cytidine + Orthophosphate <=> Cytosine + alpha-D-Ribose 1-phosphate (R02296, EC 2.4.2.2). Catalysed by pyrimidine-nucleoside phosphorylase: deoA.
CMP => Cytidine. CMP + H2O <=> Cytidine + Orthophosphate (R00511, EC 3.1.3.5). Catalysed by 5'/3'-nucleotidase: B7L28_05140.
CMP <=> CDP. ATP + CMP <=> ADP + CDP (R00512, EC 2.7.4.25). Catalysed by CMP/dCMP kinase: B7L28_04015.
dCMP => dUMP. dCMP + H2O <=> dUMP + Ammonia (R01663, EC 3.5.4.12). Catalysed by dCMP deaminase: B7L28_04650.
dCMP => Deoxycytidine. dCMP + H2O <=> Deoxycytidine + Orthophosphate (R01664, EC 3.1.3.5, 3.1.3.89). Catalysed by 5'/3'-nucleotidase: B7L28_05140; 5'-deoxynucleotidase: B7L28_01575.
dCMP <=> dCDP. ATP + dCMP <=> ADP + dCDP (R01665, EC 2.7.4.25). Catalysed by CMP/dCMP kinase: B7L28_04015.
2'-Deoxy-5-hydroxymethylcytidine-5'-diphosphate => 2'-Deoxy-5-hydroxymethylcytidine-5'-triphosphate. 2'-Deoxy-5-hydroxymethylcytidine-5'-diphosphate + ATP <=> 2'-Deoxy-5-hydroxymethylcytidine-5'-triphosphate + ADP (R00139, EC 2.7.4.6). Catalysed by nucleoside-diphosphate kinase: B7L28_04375.
Deoxycytidine => Deoxyuridine. Deoxycytidine + H2O <=> Deoxyuridine + Ammonia (R02485, EC 3.5.4.5). Catalysed by cytidine deaminase: B7L28_02160.
Cytidine => Uridine. Cytidine + H2O <=> Uridine + Ammonia (R01878, EC 3.5.4.5). Catalysed by cytidine deaminase: B7L28_02160.
CTP => dCTP. CTP + Formate <=> dCTP + CO2 + H2O (R11636, EC 1.1.98.6). Catalysed by ribonucleoside-triphosphate reductase (formate): B7L28_03300.
3'-UMP => Uridine. 3'-UMP + H2O <=> Uridine + Orthophosphate (R01877, EC 3.1.3.6). Catalysed by 5'/3'-nucleotidase: B7L28_05140.
3'-CMP => Cytidine. 3'-CMP + H2O <=> Cytidine + Orthophosphate (R02370, EC 3.1.3.6). Catalysed by 5'/3'-nucleotidase: B7L28_05140.

[Other genes on the map]
B7L28_00190: dihydroorotate dehydrogenase

[Modules complete in this genome]
Pyrimidine ribonucleotide biosynthesis, UMP => UDP/UTP,CDP/CTP (M00052)
Deoxyribonucleotide biosynthesis, ADP/GDP/CDP/UDP => dATP/dGTP/dCTP/dUTP (M00053)
Pyrimidine deoxyribonucleotide biosynthesis, UDP => dTTP (M00938)
